Organism: Neisseria canis. Proteins placed by automatic annotation (unreviewed entries).

Sub-pathway: L-leucine from 3-methyl-2-oxobutanoate
Step 1 of 4: 2-isopropylmalate synthase (EC 2.3.3.13). Genes: leuA (NCTC10296_01192, A0A1X3CZK4)
  3-methyl-2-oxobutanoate + acetyl-CoA + H2O = (2S)-2-isopropylmalate + CoA + H(+) [RHEA:21524]
Step 2 of 4: 3-isopropylmalate dehydratase (EC 4.2.1.33). Genes: leuC (NCTC10296_01716, A0A1X3CWY1), leuD1 (NCTC10296_01714, A0A448D9T6)
  (2R,3S)-3-isopropylmalate = (2S)-2-isopropylmalate [RHEA:32287]
Step 3 of 4: 3-isopropylmalate dehydrogenase (EC 1.1.1.85). Genes: leuB (NCTC10296_01713, A0A448D9F9)
  (2R,3S)-3-isopropylmalate + NAD(+) = 4-methyl-2-oxopentanoate + CO2 + NADH [RHEA:32271]
Step 4 of 4: branched-chain-amino-acid transaminase (EC 2.6.1.42). Genes: ilvE (NCTC10296_01089, A0A1X3D064)
  L-leucine + 2-oxoglutarate = 4-methyl-2-oxopentanoate + L-glutamate [RHEA:18321]
  L-valine + 2-oxoglutarate = 3-methyl-2-oxobutanoate + L-glutamate [RHEA:24813]
  L-isoleucine + 2-oxoglutarate = (S)-3-methyl-2-oxopentanoate + L-glutamate [RHEA:24801]

Pathway: L-leucine biosynthesis (amino-acid biosynthesis) in Neisseria canis.
